A KEGG organism pathway
Organism: Komagataeibacter medellinensis (Prokaryotes > Bacteria > Alphaproteobacteria > Komagataeibacter)
Derived from the reference map by orthology, which does not show that the pathway is active here.

[Reaction sequence 1]
Step 1: D-Fructose 6-phosphate <=> D-Mannose 6-phosphate. D-Mannose 6-phosphate <=> D-Fructose 6-phosphate (R00772, EC 5.3.1.8). Catalysed by mannose-1-phosphate guanylyltransferase / mannose-6-phosphate isomerase: GLX_23760, GLX_27800.
Step 2: D-Mannose 6-phosphate <=> D-Mannose 1-phosphate (R01818, EC 5.4.2.8). Catalysed by phosphomannomutase: GLX_03660, GLX_05640.
Step 3: D-Mannose 1-phosphate => GDP-mannose. GTP + D-Mannose 1-phosphate <=> Diphosphate + GDP-mannose (R00885, EC 2.7.7.13). Catalysed by mannose-1-phosphate guanylyltransferase / mannose-6-phosphate isomerase: GLX_23760, GLX_27800.

[Further reactions]
D-Fructose => D-Fructose 6-phosphate. ATP + D-Fructose <=> ADP + D-Fructose 6-phosphate (R00760, EC 2.7.1.4). Catalysed by fructokinase: GLX_06550.
D-Fructose 1,6-bisphosphate => D-Fructose 6-phosphate. D-Fructose 1,6-bisphosphate + H2O <=> D-Fructose 6-phosphate + Orthophosphate (R00762, EC 3.1.3.11). Catalysed by fructose-1,6-bisphosphatase II / sedoheptulose-1,7-bisphosphatase: GLX_02870.
D-Fructose 1,6-bisphosphate <=> D-Glyceraldehyde 3-phosphate. D-Fructose 1,6-bisphosphate <=> Glycerone phosphate + D-Glyceraldehyde 3-phosphate (R01068, EC 4.1.2.13). Catalysed by fructose-bisphosphate aldolase, class I: GLX_02230; fructose-bisphosphate aldolase, class II: GLX_02880.
D-Glyceraldehyde 3-phosphate <=> Glycerone phosphate (R01015, EC 5.3.1.1). Catalysed by triosephosphate isomerase (TIM): GLX_07630.
D-Fructose 1-phosphate <=> Glycerone phosphate + D-Glyceraldehyde (R02568, EC 4.1.2.13). Catalysed by fructose-bisphosphate aldolase, class I: GLX_02230; fructose-bisphosphate aldolase, class II: GLX_02880.
D-Mannose => D-Mannose 6-phosphate. Protein N(pi)-phospho-L-histidine + D-Mannose <=> Protein histidine + D-Mannose 6-phosphate (R02630, EC 2.7.1.191). Catalysed by mannose PTS system EIIA component: GLX_17870.
Fructan => D-Fructose. Fructan(n+1) + H2O <=> D-Fructose + Fructan(n) (R00879, EC 3.2.1.80). Catalysed by fructan beta-fructosidase: GLX_03530.
2-Dehydro-3-deoxy-L-rhamnonate => 2,4-Diketo-3-deoxy-L-fuconate. 2-Dehydro-3-deoxy-L-rhamnonate + NAD+ <=> 2,4-Diketo-3-deoxy-L-fuconate + NADH + H+ (R11339, EC 1.1.1.401). Catalysed by 2-dehydro-3-deoxy-L-rhamnonate dehydrogenase (NAD+): GLX_03410.
ADP-mannose => D-Mannose 1-phosphate. ADP-mannose + H2O <=> AMP + D-Mannose 1-phosphate (R02677, EC 3.6.1.21). Catalysed by ADP-sugar diphosphatase: GLX_04130.
L-Sorbose => D-Sorbitol. D-Sorbitol + FAD <=> FADH2 + L-Sorbose (R02925, EC 1.1.99.21). Catalysed by D-sorbitol/glycerol dehydrogenase (acceptor) large subunit: GLX_04310; D-sorbitol/glycerol dehydrogenase (acceptor) small subunit: GLX_04300.
L-Sorbose => D-Sorbitol. D-Sorbitol + NADP+ <=> L-Sorbose + NADPH + H+ (R07346, EC 1.1.1.289). Catalysed by sorbose reductase: GLX_20590.
Mannitol <=> D-Fructose. Mannitol + NAD+ <=> D-Fructose + NADH + H+ (R00868, EC 1.1.1.67). Catalysed by mannitol 2-dehydrogenase: GLX_05980.

Name of this pathway: Fructose and mannose metabolism - Komagataeibacter medellinensis
KEGG pathway gxy00051
Class: Metabolism > Carbohydrate metabolism

[Modules complete in this genome]
GDP-Man biosynthesis, Fru-6P => GDP-Man (M01000)
